One subsystem of sjapgem S.japonica carotenoid curated, a genome-scale metabolic model of Saccharina japonica: 4 reactions and 9 genes.

reaction | equation | compartment | EC | gene rule | PMID
ferrochelatase | ferroheme b + 2 H+ <-> Fe2+ + protoporphyrin IX | cytosol | - | (SJ19170) or (SJ19310) | -
uroporphyrinogen decarboxylase | uroporphyrinogen-III + 4 H+ -> coproporphyrinogen III + 4 CO2 | cytosol | - | (SJ03594) or (SJ09367) or (SJ09370) | -
coproporphyrinogen oxidase | coproporphyrinogen III + oxygen + 2 H+ -> protoporphyrinogen IX + 2 CO2 + 2 H2O | cytosol | - | (SJ05457) or (SJ11059) or (SJ15840) | -
protoporphyrinogen oxidase | protoporphyrinogen IX + 3 oxygen -> 3 hydrogen peroxide + protoporphyrin IX | cytosol | - | SJ21798 | -

Genes: SJ19170, SJ19310, SJ21798, SJ05457, SJ11059, SJ15840, SJ03594, SJ09367, SJ09370

Subsystem: superpathway of heme b biosynthesis from uroporphyrinogen-III